Cellular respiration > oxidative phosphorylation > NADH dehydrogenase complex > non-core modules > beta subcomplex
Carica papaya, MapMan bin assignment (PLAZA 5.0)

Identifier: 2.4.1.4.2
Parent bin: Cellular respiration > oxidative phosphorylation > NADH dehydrogenase complex > non-core modules
Child terms with annotated genes: Cellular respiration > oxidative phosphorylation > NADH dehydrogenase complex > non-core modules > beta subcomplex > component NDUFB1 (1); Cellular respiration > oxidative phosphorylation > NADH dehydrogenase complex > non-core modules > beta subcomplex > component NDUFB2 (1); Cellular respiration > oxidative phosphorylation > NADH dehydrogenase complex > non-core modules > beta subcomplex > component NDUFB3 (1); Cellular respiration > oxidative phosphorylation > NADH dehydrogenase complex > non-core modules > beta subcomplex > component NDUFB4 (1); Cellular respiration > oxidative phosphorylation > NADH dehydrogenase complex > non-core modules > beta subcomplex > component NDUFB7 (1); Cellular respiration > oxidative phosphorylation > NADH dehydrogenase complex > non-core modules > beta subcomplex > component NDUFB8 (1); Cellular respiration > oxidative phosphorylation > NADH dehydrogenase complex > non-core modules > beta subcomplex > component NDUFB10 (1); Cellular respiration > oxidative phosphorylation > NADH dehydrogenase complex > non-core modules > beta subcomplex > component NDUFB11 (1)

Cellular respiration > oxidative phosphorylation > NADH dehydrogenase complex > non-core modules > beta subcomplex > component NDUFB1 (1):
Cpa.g.sc3096.1

Cellular respiration > oxidative phosphorylation > NADH dehydrogenase complex > non-core modules > beta subcomplex > component NDUFB2 (1):
- Cpa.g.sc222.6

Cellular respiration > oxidative phosphorylation > NADH dehydrogenase complex > non-core modules > beta subcomplex > component NDUFB3 (1):
Cpa.g.sc34.126

Cellular respiration > oxidative phosphorylation > NADH dehydrogenase complex > non-core modules > beta subcomplex > component NDUFB4 (1):
Cpa.g.sc115.33

Cellular respiration > oxidative phosphorylation > NADH dehydrogenase complex > non-core modules > beta subcomplex > component NDUFB7 (1):
- Cpa.g.sc2.79

Cellular respiration > oxidative phosphorylation > NADH dehydrogenase complex > non-core modules > beta subcomplex > component NDUFB8 (1):
Cpa.g.sc276.5

Cellular respiration > oxidative phosphorylation > NADH dehydrogenase complex > non-core modules > beta subcomplex > component NDUFB10 (1):
- Cpa.g.sc3.515

Cellular respiration > oxidative phosphorylation > NADH dehydrogenase complex > non-core modules > beta subcomplex > component NDUFB11 (1):
- Cpa.g.sc85.122
